Organism: Gossypium hirsutum
Source: MapMan bin assignment (PLAZA 5.0)

Genes assigned to this bin (3):
- Gohir.D06G113625
- Gohir.D12G108100
- Gohir.A12G229532

MapMan bin: Photosynthesis > photophosphorylation > photosystem I > PS-I complex > component PsaJ
Identifier: 1.1.4.2.10
Parent bin: Photosynthesis > photophosphorylation > photosystem I > PS-I complex
